CDP-diacylglycerol biosynthesis in Flagellimonas nanhaiensis

Class: Phospholipid metabolism. Proteins placed by automatic annotation (unreviewed entries).

Sub-pathway: CDP-diacylglycerol from sn-glycerol 3-phosphate
Step 3 of 3: phosphatidate cytidylyltransferase (EC 2.7.7.41). Genes: DX873_16550 (A0A371JM68)
  a 1,2-diacyl-sn-glycero-3-phosphate + CTP + H(+) = a CDP-1,2-diacyl-sn-glycerol + diphosphate [RHEA:16229]
